Gluconeogenesis in Pediococcus cellicola

Class: Carbohydrate biosynthesis. Proteins placed by automatic annotation (unreviewed entries).

Member: glucose-6-phosphate isomerase (EC 5.3.1.9). Genes: pgi (IV80_GL001221, A0A0R2INU6)
  alpha-D-glucose 6-phosphate = beta-D-fructose 6-phosphate [RHEA:11816]
Member: triose-phosphate isomerase (EC 5.3.1.1). Genes: tpiA (IV80_GL001277, A0A0R2IPP3)
  D-glyceraldehyde 3-phosphate = dihydroxyacetone phosphate [RHEA:18585]
